Tp57577_TGAC_v2_gene10369 targets
Trifolium pratense, PlantRegMap

Method: promoter motif matches that lie in conserved elements or pass the FunTFBS conservation filter

Targets with a functional binding site (FunTFBS) (14):
Tp57577_TGAC_v2_gene10123, Tp57577_TGAC_v2_gene11180, Tp57577_TGAC_v2_gene12464, Tp57577_TGAC_v2_gene16946, Tp57577_TGAC_v2_gene17483, Tp57577_TGAC_v2_gene17815, Tp57577_TGAC_v2_gene21057, Tp57577_TGAC_v2_gene2341, Tp57577_TGAC_v2_gene23992, Tp57577_TGAC_v2_gene32160, Tp57577_TGAC_v2_gene3248, Tp57577_TGAC_v2_gene34114, Tp57577_TGAC_v2_gene37985, Tp57577_TGAC_v2_gene7797

Targets with a motif in a conserved element (22):
Tp57577_TGAC_v2_gene24087, Tp57577_TGAC_v2_gene17690, Tp57577_TGAC_v2_gene12617, Tp57577_TGAC_v2_gene37901, Tp57577_TGAC_v2_gene18172, Tp57577_TGAC_v2_gene25072, Tp57577_TGAC_v2_gene17901, Tp57577_TGAC_v2_gene23602, Tp57577_TGAC_v2_gene10709, Tp57577_TGAC_v2_gene3677, Tp57577_TGAC_v2_gene33577, Tp57577_TGAC_v2_gene23284, Tp57577_TGAC_v2_gene12946, Tp57577_TGAC_v2_gene21458, Tp57577_TGAC_v2_gene5935, Tp57577_TGAC_v2_gene5606, Tp57577_TGAC_v2_gene12668, Tp57577_TGAC_v2_gene22442, Tp57577_TGAC_v2_gene16417, Tp57577_TGAC_v2_gene29175, Tp57577_TGAC_v2_gene31601, Tp57577_TGAC_v2_gene3448
